GDP-alpha-D-mannose biosynthesis in Onychorhynchus coronatus

Class: Nucleotide-sugar biosynthesis. Proteins placed by automatic annotation (unreviewed entries).

Sub-pathway: alpha-D-mannose 1-phosphate from D-fructose 6-phosphate
Step 1 of 2: mannose-6-phosphate isomerase (EC 5.3.1.8). Genes: Mpi (ONYCOR_R11933, A0A7K5ZRP5)
  D-mannose 6-phosphate = D-fructose 6-phosphate [RHEA:12356]
Step 2 of 2: phosphomannomutase (EC 5.4.2.8). Genes: Pmm2 (ONYCOR_R01026, A0A7K5ZS38), Pmm1 (ONYCOR_R12821, A0A7K5ZW69)
  alpha-D-mannose 1-phosphate = D-mannose 6-phosphate [RHEA:11140]

Not placed at a step:
Other members. Genes: Gmppb (ONYCOR_R05800, A0A7K5ZG24)
